Phytohormone action > ethylene > perception and signal transduction > EIN3-substrate-adaptor of SCF ubiquitin protein ligase complex (EBF)
Brassica rapa, MapMan bin assignment (PLAZA 5.0)

Identifier: 11.5.2.9
Parent bin: Phytohormone action > ethylene > perception and signal transduction

Genes assigned to this bin (2):
- BraA04t17561Z
- BraA09t36265Z
